Pathway: Vitamin digestion and absorption - Micromonas pusilla
KEGG pathway mpp04977
Organism: Micromonas pusilla (Eukaryotes > Plants > Green algae > Mamiellophyceae)
Derived from the reference map by orthology, which does not show that the pathway is active here.
Class: Organismal Systems > Digestive system

## Genes
* MICPUCDRAFT_34472: uncharacterized protein [K14617]
* MICPUCDRAFT_15932: ATP-binding cassette superfamily [K05665; EC 7.6.2.3]
* MICPUCDRAFT_55005: ATP-binding cassette superfamily [K05665; EC 7.6.2.3]
